Cytoskeleton organisation > microtubular network > microtubule dynamics > cortical microtubule organisation > regulatory protein (CORD)
Coffea canephora, MapMan bin assignment (PLAZA 5.0)

Identifier: 20.1.5.4.2
Parent bin: Cytoskeleton organisation > microtubular network > microtubule dynamics > cortical microtubule organisation

Genes assigned to this bin (5):
Cc02_g26770, Cc02_g19800, Cc04_g00970, Cc11_g14660, Cc06_g09290
